A KEGG organism pathway
Organism: Chlamydomonas reinhardtii (Eukaryotes > Plants > Green algae > Chlorophyceae)
Derived from the reference map by orthology, which does not show that the pathway is active here.
Only part of this genome's gene assignments is listed here.

Genes:
CHLRE_12g530000v5: uncharacterized protein [K04371; EC 2.7.11.24]
CHLRE_14g623950v5: uncharacterized protein [K04427; EC 2.7.11.25]

This pathway is Toll-like receptor signaling pathway - Chlamydomonas reinhardtii.
KEGG pathway cre04620
Class: Organismal Systems > Immune system

Specific families of pattern recognition receptors are responsible for detecting microbial pathogens and generating innate immune responses. Toll-like receptors (TLRs) are membrane-bound receptors identified as homologs of Toll in Drosophila. Mammalian TLRs are expressed on innate immune cells, such as macrophages and dendritic cells, and respond to the membrane components of Gram-positive or Gram-negative bacteria. Pathogen recognition by TLRs provokes rapid activation of innate immunity by inducing production of proinflammatory cytokines and upregulation of costimulatory molecules. TLR signaling pathways are separated into two groups: a MyD88-dependent pathway that leads to the production of proinflammatory cytokines with quick activation of NF-{kappa}B and MAPK, and a MyD88-independent pathway associated with the induction of IFN-beta and IFN-inducible genes, and maturation of dendritic cells with slow activation of NF-{kappa}B and MAPK.
